Isomerases: intramolecular transferases (EC 5.4) in the metabolic network seed_Seed272560_3 of Burkholderia pseudomallei (strain K96243)

- chorismate hydroxymutase (rxn01258): chorismate <=> isochorismate [cytoplasm]. Genes: peg.734. EC 5.4.4.2
- 2-Phospho-D-glycerate 2,3-phosphomutase (rxn01106): (2R)-2-phosphoglycerate <=> (2R)-3-phosphoglycerate [cytoplasm]. Genes: peg.2396 or peg.5189. EC 5.4.2.11, 5.4.2.12
- Maltose alpha-D-glucosylmutase (rxn01134): D-maltose <=> alpha,alpha-trehalose [cytoplasm]. Genes: peg.3900. EC 5.4.99.16
- Chorismate pyruvatemutase (rxn01256): chorismate => prephenate [cytoplasm]. Genes: peg.4864 or peg.4911. EC 5.4.99.5
- R05814 (rxn04052): Co-precorrin-8X <=> cob(II)yrinate [cytoplasm]. Genes: peg.4792. EC 5.4.99.60
- alpha-D-Glucose 1-phosphate 1,6-phosphomutase (rxn00704): D-glucose 6-phosphate <=> alpha-D-glucose 1-phosphate [cytoplasm]. Genes: peg.4937. EC 5.4.2.2, 5.4.2.5
- Precorrin 8X 11,12-methylmutase (rxn03512): Hydrogenobyrinate <=> H(+) + precorrin-8X [cytoplasm]. Genes: peg.4792. EC 5.4.99.61
- D-Glucosamine 1-phosphate 1,6-phosphomutase (rxn01485): alpha-D-glucosamine 6-phosphate <=> alpha-D-glucosamine 1-phosphate [cytoplasm]. Genes: peg.3894. EC 5.4.2.10
- (S)-4-Amino-5-oxopentanoate 4,5-aminomutase (rxn01629): (S)-4-amino-5-oxopentanoate <=> 5-aminolevulinate [cytoplasm]. Genes: peg.4144. EC 5.4.3.8
